Transport, extracellular in Buttiauxella ferragutiae ATCC 51602
Subsystem of EMBL GEMs Buttiauxella ferragutiae ATCC 51602, a genome-scale metabolic model of Buttiauxella ferragutiae ATCC 51602. It holds 70 reactions and 58 genes.
The model file names no subsystems; reactions are grouped by the subsystem or pathway that their identifiers have in BiGG, VMH, KEGG or MetaCyc, so a group may be only a fragment of its pathway.

1. 4 aminobutyrate reversible transport in via proton symport
   4-Aminobutanoate [extracellular space] + H+ [extracellular space] <=> 4-Aminobutanoate [cytosol] + H+ [cytosol]
   Genes: WP_064546176.1

2. Acetoacetate transport via proton symport
   Acetoacetate [extracellular space] + H+ [extracellular space] <=> Acetoacetate [cytosol] + H+ [cytosol]
   Genes: WP_064548575.1

3. Acetaldehyde reversible transport
   Acetaldehyde [extracellular space] <=> Acetaldehyde [cytosol]
   Genes: none (spontaneous)

4. N-acetyl-D-mannosamine transport via PTS
   Phosphoenolpyruvate [cytosol] + N-Acetyl-D-mannosamine [extracellular space] => N-Acetyl-D-mannosamine 6-phosphate [cytosol] + Pyruvate [cytosol]
   Genes: WP_034459025.1 and WP_064544588.1 and WP_064546086.1 and WP_064546088.1 and WP_064546090.1

5. N-acetylneuraminate proton symport
   N-Acetylneuraminate [extracellular space] + H+ [extracellular space] => N-Acetylneuraminate [cytosol] + H+ [cytosol]
   Genes: WP_064543082.1

6. Adenine transport in via proton symport
   Adenine [extracellular space] + H+ [extracellular space] => Adenine [cytosol] + H+ [cytosol]
   Genes: WP_064541852.1

7. 2 oxoglutarate reversible transport via symport
   2-Oxoglutarate [extracellular space] + H+ [extracellular space] <=> 2-Oxoglutarate [cytosol] + H+ [cytosol]
   Genes: WP_064544332.1

8. L alanine reversible transport via proton symport
   L-Alanine [extracellular space] + H+ [extracellular space] <=> L-Alanine [cytosol] + H+ [cytosol]
   Genes: WP_064540688.1 or WP_064543394.1

9. ARGtiDF
   L-Arginine [extracellular space] <=> L-Arginine [cytosol]
   Genes: WP_064546695.1

10. Aspartate transport via proton symport (2 H)
   L-Aspartate [extracellular space] + 2 H+ [extracellular space] => L-Aspartate [cytosol] + 2 H+ [cytosol]
   Genes: WP_064542210.1

11. L-asparate transport via proton symport (3 H)
   L-Aspartate [extracellular space] + 3 H+ [extracellular space] => L-Aspartate [cytosol] + 3 H+ [cytosol]
   Genes: WP_064545758.1

12. Butyrate transport via proton symport, reversible
   Butyrate (n-C4:0) [extracellular space] + H+ [extracellular space] <=> Butyrate (n-C4:0) [cytosol] + H+ [cytosol]
   Genes: WP_064548575.1

13. Lysine/Cadaverine antiporter
   1,5-Diaminopentane [cytosol] + H+ [extracellular space] + L-Lysine [extracellular space] => H+ [cytosol] + L-Lysine [cytosol] + 1,5-Diaminopentane [extracellular space]
   Genes: WP_064548828.1

14. LYStiDF
   L-Lysine [extracellular space] <=> L-Lysine [cytosol]
   Genes: WP_064546695.1

15. Choline transport via proton symport
   Choline [extracellular space] + H+ [extracellular space] <=> Choline [cytosol] + H+ [cytosol]
   Genes: WP_064546176.1 or WP_064548841.1

16. CO2 transporter via diffusion
   CO2 [extracellular space] <=> CO2 [cytosol]
   Genes: none (spontaneous)

17. Deoxyadenosine transport in via proton symport
   Deoxyadenosine [extracellular space] + H+ [extracellular space] => Deoxyadenosine [cytosol] + H+ [cytosol]
   Genes: WP_064539974.1 or WP_064540280.1 or WP_064543337.1 or WP_064544614.1

18. Deoxycytidine transport in via proton symport
   Deoxycytidine [extracellular space] + H+ [extracellular space] => Deoxycytidine [cytosol] + H+ [cytosol]
   Genes: WP_064539974.1 or WP_064543337.1 or WP_064544614.1

19. Deoxyguanosine transport in via proton symport
   Deoxyguanosine [extracellular space] + H+ [extracellular space] => Deoxyguanosine [cytosol] + H+ [cytosol]
   Genes: WP_064539974.1

20. Deoxyinosine transport in via proton symport
   Deoxyinosine [extracellular space] + H+ [extracellular space] => Deoxyinosine [cytosol] + H+ [cytosol]
   Genes: WP_064539974.1

21. D lactate transport via proton symport
   H+ [extracellular space] + D-Lactate [extracellular space] <=> H+ [cytosol] + D-Lactate [cytosol]
   Genes: WP_064548880.1

22. Deoxyuridine transport in via proton symport
   Deoxyuridine [extracellular space] + H+ [extracellular space] => Deoxyuridine [cytosol] + H+ [cytosol]
   Genes: WP_064539974.1 or WP_064543337.1 or WP_064544614.1

23. Formate transport via diffusion
   Formate [extracellular space] <=> Formate [cytosol]
   Genes: WP_064548239.1

24. Fructose transport via PEP:Pyr PTS (f6p generating)
   Phosphoenolpyruvate [cytosol] + D-Fructose [extracellular space] => D-Fructose 6-phosphate [cytosol] + Pyruvate [cytosol]
   Genes: WP_034459025.1 and WP_064544588.1 and WP_064546086.1 and WP_064546088.1 and WP_064546090.1

25. Fumarate transport via proton symport (2 H)
   Fumarate [extracellular space] + 2 H+ [extracellular space] => Fumarate [cytosol] + 2 H+ [cytosol]
   Genes: WP_064542210.1

26. Fumarate transport via proton symport (3 H)
   Fumarate [extracellular space] + 3 H+ [extracellular space] => Fumarate [cytosol] + 3 H+ [cytosol]
   Genes: WP_064545758.1 or WP_064548739.1

27. D-glucose transport in via proton symport
   D-Glucose [extracellular space] + H+ [extracellular space] => D-Glucose [cytosol] + H+ [cytosol]
   Genes: WP_064543542.1

28. Glyceraldehyde facilitated diffusion
   D-Glyceraldehyde [extracellular space] <=> D-Glyceraldehyde [cytosol]
   Genes: WP_064541709.1

29. Glycolate transport via proton symport, reversible
   Glycolate [extracellular space] + H+ [extracellular space] <=> Glycolate [cytosol] + H+ [cytosol]
   Genes: WP_064548880.1

30. Glycerol transport via channel
   Glycerol [cytosol] <=> Glycerol [extracellular space]
   Genes: WP_064541709.1

31. Glycine reversible transport via proton symport
   Glycine [extracellular space] + H+ [extracellular space] <=> Glycine [cytosol] + H+ [cytosol]
   Genes: WP_064540688.1 or WP_064543394.1

32. Guanosine transport in via proton symport
   Guanosine [extracellular space] + H+ [extracellular space] => Guanosine [cytosol] + H+ [cytosol]
   Genes: WP_064539974.1 or WP_064540280.1

33. Guanine reversible transport via proton symport
   Guanine [extracellular space] + H+ [extracellular space] => Guanine [cytosol] + H+ [cytosol]
   Genes: WP_064541852.1

34. H2O transport via diffusion
   H2O [extracellular space] <=> H2O [cytosol]
   Genes: WP_064548280.1 (can also be spontaneous)

35. H2St
   Hydrogen sulfide [extracellular space] <=> Hydrogen sulfide [cytosol]
   Genes: none (spontaneous)

36. Indole transport via proton symport, reversible
   H+ [extracellular space] + Indole [extracellular space] <=> H+ [cytosol] + Indole [cytosol]
   Genes: WP_064543167.1

37. Potassium reversible transport  via proton symport
   H+ [extracellular space] + Potassium [extracellular space] => H+ [cytosol] + Potassium [cytosol]
   Genes: WP_064541422.1 or WP_064548851.1

38. Lactose transport via proton symport
   H+ [extracellular space] + Lactose [extracellular space] <=> H+ [cytosol] + Lactose [cytosol]
   Genes: WP_064540221.1

39. L lactate reversible transport via proton symport
   H+ [extracellular space] + L-Lactate [extracellular space] <=> H+ [cytosol] + L-Lactate [cytosol]
   Genes: WP_064548880.1

40. L lysine reversible transport via proton symport
   H+ [extracellular space] + L-Lysine [extracellular space] => H+ [cytosol] + L-Lysine [cytosol]
   Genes: WP_064544994.1

41. Malate transport via proton symport (2 H)
   2 H+ [extracellular space] + L-Malate [extracellular space] => 2 H+ [cytosol] + L-Malate [cytosol]
   Genes: WP_064542210.1

42. Malate transport via proton symport (3 H)
   3 H+ [extracellular space] + L-Malate [extracellular space] => 3 H+ [cytosol] + L-Malate [cytosol]
   Genes: WP_064545758.1

43. Maltopentaose transport via ABC system
   ATP [cytosol] + H2O [cytosol] + Maltopentaose [extracellular space] => ADP [cytosol] + H+ [cytosol] + Maltopentaose [cytosol] + Phosphate [cytosol]
   Genes: WP_034492378.1 and WP_064541256.1 and WP_064541259.1 and WP_064541261.1 and WP_064541264.1

44. Maltotetraose transport via ABC system, EC 3.6.3
   ATP [cytosol] + H2O [cytosol] + Maltotetraose [extracellular space] => ADP [cytosol] + H+ [cytosol] + Maltotetraose [cytosol] + Phosphate [cytosol]
   Genes: WP_034492378.1 and WP_064541256.1 and WP_064541259.1 and WP_064541261.1 and WP_064541264.1

45. Mannose-6-phosphate transport via phosphate antiport
   2 Phosphate [cytosol] + D-Mannose 6-phosphate [extracellular space] => D-Mannose 6-phosphate [cytosol] + 2 Phosphate [extracellular space]
   Genes: WP_064543227.1

46. Melibiose transport in via symport
   H+ [extracellular space] + Melibiose [extracellular space] => H+ [cytosol] + Melibiose [cytosol]
   Genes: WP_064543946.1

47. Sodium proton antiporter  HNA is 11
   Sodium [cytosol] + H+ [extracellular space] => H+ [cytosol] + Sodium [extracellular space]
   Genes: WP_064541181.1 or WP_064546143.1 or WP_064547379.1

48. Sodium proton antiporter (H:NA is 1.5)
   2 Sodium [cytosol] + 3 H+ [extracellular space] => 3 H+ [cytosol] + 2 Sodium [extracellular space]
   Genes: WP_064546134.1

49. Ammonia reversible transport
   Ammonium [extracellular space] <=> Ammonium [cytosol]
   Genes: WP_064549103.1 (can also be spontaneous)

50. NMN permease
   NMN [extracellular space] => NMN [cytosol]
   Genes: WP_064544900.1

51. O2 transport  diffusion
   O2 [extracellular space] <=> O2 [cytosol]
   Genes: none (spontaneous)

52. Phosphate reversible transport via symport
   H+ [extracellular space] + Phosphate [extracellular space] <=> H+ [cytosol] + Phosphate [cytosol]
   Genes: WP_064542262.1

53. Pantothenate reversible transport via proton symport
   H+ [extracellular space] + (R)-Pantothenate [extracellular space] <=> H+ [cytosol] + (R)-Pantothenate [cytosol]
   Genes: WP_064541100.1

54. Pantothenate sodium symporter
   Sodium [extracellular space] + (R)-Pantothenate [extracellular space] <=> Sodium [cytosol] + (R)-Pantothenate [cytosol]
   Genes: WP_064543024.1

55. L proline reversible transport via proton symport
   H+ [extracellular space] + L-Proline [extracellular space] <=> H+ [cytosol] + L-Proline [cytosol]
   Genes: WP_064543287.1 or WP_064548776.1

56. Na+/Proline-L symporter
   Sodium [extracellular space] + L-Proline [extracellular space] => Sodium [cytosol] + L-Proline [cytosol]
   Genes: WP_064548043.1

57. Putrescine transport in via proton symport, reversible
   H+ [extracellular space] + Putrescine [extracellular space] => H+ [cytosol] + Putrescine [cytosol]
   Genes: WP_064543205.1

58. Putrescine/ornithine antiporter
   Ornithine [cytosol] + Putrescine [extracellular space] <=> Putrescine [cytosol] + Ornithine [extracellular space]
   Genes: WP_064543205.1

59. Ornithine transport via diffusion
   Ornithine [extracellular space] <=> Ornithine [cytosol]
   Genes: WP_064546695.1

60. L-serine via sodium symport
   Sodium [extracellular space] + L-Serine [extracellular space] => Sodium [cytosol] + L-Serine [cytosol]
   Genes: WP_064540384.1

61. SO4t4 2
   2 Sodium [extracellular space] + Sulfate [extracellular space] => 2 Sodium [cytosol] + Sulfate [cytosol]
   Genes: WP_064544809.1

62. Spermidine transport out via proton antiport
   Spermidine [cytosol] + H+ [extracellular space] => H+ [cytosol] + Spermidine [extracellular space]
   Genes: WP_064546783.1

63. L-threonine  via sodium symport
   Sodium [extracellular space] + L-Threonine [extracellular space] => Sodium [cytosol] + L-Threonine [cytosol]
   Genes: WP_064540384.1

64. Urea transport via facilitate diffusion
   Urea [extracellular space] <=> Urea [cytosol]
   Genes: WP_064541709.1

65. Uridine transport in via proton symport
   H+ [extracellular space] + Uridine [extracellular space] => H+ [cytosol] + Uridine [cytosol]
   Genes: WP_064539974.1 or WP_064543337.1 or WP_064544614.1 or WP_064548337.1

66. Xanthosine transport in via proton symport
   H+ [extracellular space] + Xanthosine [extracellular space] <=> H+ [cytosol] + Xanthosine [cytosol]
   Genes: WP_064540280.1 or WP_064548337.1

67. Citrate transport via succinate antiport
   Succinate [cytosol] + Citrate [extracellular space] => Citrate [cytosol] + Succinate [extracellular space]
   Genes: WP_064548756.1

68. Succinate transport via proton symport (2 H)
   2 H+ [extracellular space] + Succinate [extracellular space] => 2 H+ [cytosol] + Succinate [cytosol]
   Genes: WP_064542210.1

69. Succinate transport via proton symport
   H+ [extracellular space] + Succinate [extracellular space] <=> H+ [cytosol] + Succinate [cytosol]
   Genes: WP_064545816.1

70. Succintate transport via proton symport (3 H)
   3 H+ [extracellular space] + Succinate [extracellular space] => 3 H+ [cytosol] + Succinate [cytosol]
   Genes: WP_064545758.1